Organism: Triticum dicoccoides
Source: MapMan bin assignment (PLAZA 5.0)

Genes assigned to this bin (31):
- LOC119338311 (auxin efflux carrier component 2)
- TRIDC3BG039030
- TRIDC5BG046670
- TRIDC5AG042850
- LOC119337992 (probable auxin efflux carrier component 1c)
- TRIDC6AG046430
- LOC119286214 (probable auxin efflux carrier component 1b)
- TRIDC1BG070060
- LOC119278147 (probable auxin efflux carrier component 5a)
- TRIDC5BG046500
- LOC119330227 (probable auxin efflux carrier component 1c)
- LOC119268482 (auxin efflux carrier component 3a-like)
- LOC119330402 (auxin efflux carrier component 2-like)
- LOC119281397 (probable auxin efflux carrier component 8)
- LOC119322545 (auxin efflux carrier component 1a)
- TRIDC7BG057540
- TRIDC5BG046690
- TRIDC1AG061110
- TRIDC5BG046660
- TRIDC7BG057520
- TRIDC7BG053050
- TRIDC7AG033510
- LOC119269302 (probable auxin efflux carrier component 9)
- TRIDC5AG042570
- LOC119268597 (probable auxin efflux carrier component 8)
- LOC119270090 (probable auxin efflux carrier component 5a)
- TRIDC5BG046700
- LOC119335945 (probable auxin efflux carrier component 5c)
- LOC119277299 (probable auxin efflux carrier component 9)
- LOC119295594 (probable auxin efflux carrier component 1b)
- TRIDC7AG063800

MapMan bin: Phytohormone action > auxin > transport > polar auxin transport > auxin transporter (PIN)
Identifier: 11.2.4.1.1
Parent bin: Phytohormone action > auxin > transport > polar auxin transport
